Selenocysteinyl-tRNA(Sec) biosynthesis in Fusarium pseudograminearum CS3096

Class: Aminoacyl-tRNA biosynthesis. Proteins placed by automatic annotation (unreviewed entries).

Other members. Genes: FPSE_10406 (K3UD17), FPSE_12120 (K3V4J4)
